Flp/Tad pili in Candidatus Methylomirabilis oxyfera

Genome GCA_000091165.1 (Other_Bacteria); 1 of 12 orthologous groups present.

- TadD, Flp/Tad pilus assembly pilotin TadD, contains TPR repeats (COG5010): DAMO_0301 (CBE67393.1, 640 aa), DAMO_1783 (CBE68841.1, 2960 aa)
Not found in this genome: CpaA (COG4960), CpaB (COG3745), CpaC (COG4964), CpaE (COG4963), CpaF (COG4962), Flp (COG3847), RcpB (COG6008), TadB (COG4965), TadC (COG2064), TadE (COG4961), TadF (COG6007)
